Homologous recombination - Sphingobacterium thalpophilum
KEGG pathway stha03440
Organism: Sphingobacterium thalpophilum (Prokaryotes > Bacteria > Bacteroidota > Sphingobacterium)
The steps and any description are KEGG's general ones. This genome's genes are matched to them by orthology.
Class: Genetic Information Processing > Replication and repair

Genes:
- recJ (NCTC11429_02241): Single-stranded-DNA-specific exonuclease recJ [K07462; EC 3.1.-.-]
- ssb_1 (NCTC11429_01083): Helix-destabilizing protein [K03111]
- ssb_2 (NCTC11429_01135): Helix-destabilizing protein [K03111]
- ssb_3 (NCTC11429_03300): Helix-destabilizing protein [K03111]
- recF (NCTC11429_00787): DNA replication and repair protein recF [K03629]
- recO (NCTC11429_01535): Recombination protein O [K03584]
- recR (NCTC11429_04175): Recombination protein RecR [K06187]
- recA (NCTC11429_00981): Recombinase [K03553]
- polA (NCTC11429_01671): DNA polymerase I [K02335; EC 2.7.7.7]
- ruvA (NCTC11429_00878): Holliday junction ATP-dependent DNA helicase RuvA [K03550]
- ruvB (NCTC11429_04485): Holliday junction ATP-dependent DNA helicase RuvB [K03551; EC 5.6.2.4]
- ruvC (NCTC11429_01004): Crossover junction endodeoxyribonuclease RuvC [K01159; EC 3.1.21.10]
- recG (NCTC11429_01886): ATP-dependent DNA helicase recG [K03655; EC 5.6.2.4]
- dnaE_1 (NCTC11429_00583): DNA polymerase III subunit alpha [K02337; EC 2.7.7.7]
- dnaE_2 (NCTC11429_03750): DNA polymerase III subunit alpha [K02337; EC 2.7.7.7]
- dnaN (NCTC11429_01566): DNA polymerase III subunit beta [K02338; EC 2.7.7.7]
- dnaX_2 (NCTC11429_03060): DNA polymerase III subunit tau [K02343; EC 2.7.7.7]
- NCTC11429_04920: DNA polymerase III subunit delta [K02340; EC 2.7.7.7]
- dnaX_1 (NCTC11429_01567): DNA polymerase III subunit tau [K02341; EC 2.7.7.7]
- polC_1 (NCTC11429_01430): DNA polymerase III polC-type [K02342; EC 2.7.7.7]
- dinG (NCTC11429_04173): Probable ATP-dependent helicase dinG homolog [K02342; EC 2.7.7.7]
- polC_2 (NCTC11429_04591): DNA polymerase III polC-type [K02342; EC 2.7.7.7]
- priA (NCTC11429_02324): Primosomal protein N' [K04066; EC 5.6.2.4]
